MapMan bin: Protein homeostasis > ubiquitin-proteasome system > ubiquitin-fold protein deconjugation > SUMO deconjugation > peptidase (DeSI)
Species: Oropetium thomaeum
Database: MapMan bin assignment (PLAZA 5.0)
Identifier: 19.2.3.2.5
Parent bin: Protein homeostasis > ubiquitin-proteasome system > ubiquitin-fold protein deconjugation > SUMO deconjugation

Genes assigned to this bin (1):
- Ot_Chr1_g04609
